Organism: Burkholderia puraquae. Proteins placed by automatic annotation (unreviewed entries).

Sub-pathway: UDP-N-acetyl-alpha-D-glucosamine from N-acetyl-alpha-D-glucosamine 1-phosphate
Step 1 of 1: UDP-N-acetylglucosamine diphosphorylase (EC 2.7.7.23); glucosamine-1-phosphate N-acetyltransferase (EC 2.3.1.157). Genes: glmU (B7G54_31835, A0A1X1P8A8)
  N-acetyl-alpha-D-glucosamine 1-phosphate + UTP + H(+) = UDP-N-acetyl-alpha-D-glucosamine + diphosphate [RHEA:13509]
  alpha-D-glucosamine 1-phosphate + acetyl-CoA = N-acetyl-alpha-D-glucosamine 1-phosphate + CoA + H(+) [RHEA:13725]

Pathway: UDP-N-acetyl-alpha-D-glucosamine biosynthesis (nucleotide-sugar biosynthesis) in Burkholderia puraquae.
